# RNA polymerase - Acidothermus cellulolyticus
KEGG pathway ace03020
Organism: Acidothermus cellulolyticus (Prokaryotes > Bacteria > Actinomycetota > Acidothermus)
Derived from the reference map by orthology, which does not show that the pathway is active here.
Class: Genetic Information Processing > Transcription

Genes:
* Acel_0299: DNA-directed RNA polymerase subunit beta [K03043; EC 2.7.7.6]
* Acel_0300: DNA-directed RNA polymerase subunit beta' [K03046; EC 2.7.7.6]
* Acel_0334: DNA-directed RNA polymerase subunit alpha [K03040; EC 2.7.7.6]
* Acel_1292: DNA-directed RNA polymerase subunit omega [K03060; EC 2.7.7.6]
